# Pinene, camphor and geraniol degradation - Microcystis sp. MC19
KEGG pathway miq00907
Organism: Microcystis sp. MC19 (Prokaryotes > Bacteria > Cyanobacteriota > Microcystis)
Derived from the reference map by orthology, which does not show that the pathway is active here.
Only part of this genome's gene assignments is listed here.
Class: Metabolism > Metabolism of terpenoids and polyketides

## Reactions
* Geraniol => Geranial. Geraniol + NADP+ <=> Geranial + NADPH + H+ (R03581, EC 1.1.1.183). Catalysed by alcohol/geraniol dehydrogenase (NADP+): B5D77_10410.
* Nerol => cis-Citral. Nerol + NADP+ <=> cis-Citral + NADPH + H+ (R08083, EC 1.1.1.183). Catalysed by alcohol/geraniol dehydrogenase (NADP+): B5D77_10410.
